RNA biosynthesis > RNA polymerase II-dependent transcription > transcription co-activation > SAGA complex > HAT histone acetyltransferase module > component ADA3
Ceratophyllum demersum, MapMan bin assignment (PLAZA 5.0)

Identifier: 15.3.4.3.1.3
Parent bin: RNA biosynthesis > RNA polymerase II-dependent transcription > transcription co-activation > SAGA complex > HAT histone acetyltransferase module

Genes assigned to this bin (2):
- CDE02G0607
- CDE08G1280
